A KEGG organism pathway
Organism: Clavibacter capsici (Prokaryotes > Bacteria > Actinomycetota > Clavibacter)
Projected from a reference pathway through KEGG orthologs, so not all of it need apply to this organism.

## Genes
* AES38_09685: 16S ribosomal RNA [K01977]
* AES38_12280: 16S ribosomal RNA [K01977]
* AES38_09680: 23S ribosomal RNA [K01980]
* AES38_12275: 23S ribosomal RNA [K01980]
* AES38_09675: 5S ribosomal RNA [K01985]
* AES38_12270: 5S ribosomal RNA [K01985]
* rpsA (AES38_08480): 30S ribosomal protein S1 [K02945]
* AES38_06530: 30S ribosomal protein S2 [K02967]
* AES38_12620: 30S ribosomal protein S3 [K02982]
* AES38_08745: 30S ribosomal protein S4 [K02986]
* AES38_12570: 30S ribosomal protein S5 [K02988]
* AES38_14460: 30S ribosomal protein S6 [K02990]
* AES38_12675: 30S ribosomal protein S7 [K02992]
* AES38_12585: 30S ribosomal protein S8 [K02994]
* AES38_12460: 30S ribosomal protein S9 [K02996]
* AES38_12655: 30S ribosomal protein S10 [K02946]
* AES38_12490: 30S ribosomal protein S11 [K02948]
* AES38_12680: 30S ribosomal protein S12 [K02950]
* AES38_12495: 30S ribosomal protein S13 [K02952]
* AES38_14315: 30S ribosomal protein S14 [K02954]
* AES38_09975: 30S ribosomal protein S15 [K02956]
* AES38_06450: 30S ribosomal protein S16 [K02959]
* AES38_12605: 30S ribosomal protein S17 [K02961]
* AES38_14450: 30S ribosomal protein S18 [K02963]
* AES38_12630: 30S ribosomal protein S19 [K02965]
* AES38_07385: 30S ribosomal protein S20 [K02968]
* AES38_13505: 50S ribosomal protein L1 [K02863]
* AES38_12635: 50S ribosomal protein L2 [K02886]
* AES38_12650: 50S ribosomal protein L3 [K02906]
* AES38_12645: 50S ribosomal protein L4 [K02926]
* AES38_12590: 50S ribosomal protein L5 [K02931]
* AES38_12580: 50S ribosomal protein L6 [K02933]
* AES38_14445: 50S ribosomal protein L9 [K02939]
* AES38_03855: 50S ribosomal protein L10 [K02864]
* AES38_13510: 50S ribosomal protein L11 [K02867]
* AES38_03860: 50S ribosomal protein L7 [K02935]
* AES38_12465: 50S ribosomal protein L13 [K02871]
* AES38_12600: 50S ribosomal protein L14 [K02874]
* AES38_12560: 50S ribosomal protein L15 [K02876]
* AES38_12615: 50S ribosomal protein L16 [K02878]
* AES38_12480: 50S ribosomal protein L17 [K02879]
* AES38_12575: 50S ribosomal protein L18 [K02881]
* rplS (AES38_06480): 50S ribosomal protein L19 [K02884]
* AES38_09780: 50S ribosomal protein L20 [K02887]
* AES38_07085: 50S ribosomal protein L21 [K02888]
* AES38_12625: 50S ribosomal protein L22 [K02890]
* AES38_12640: 50S ribosomal protein L23 [K02892]
* AES38_12595: 50S ribosomal protein L24 [K02895]
* AES38_11075: 50S ribosomal protein L25 [K02897]
* AES38_07090: 50S ribosomal protein L27 [K02899]
* AES38_14325: 50S ribosomal protein L28 [K02902]
* AES38_12610: 50S ribosomal protein L29 [K02904]
* AES38_12565: 50S ribosomal protein L30 [K02907]
* AES38_08300: 50S ribosomal protein L31 [K02909]
* AES38_06405: 50S ribosomal protein L32 [K02911]
* AES38_14320: 50S ribosomal protein L33 [K02913]
* AES38_14535: 50S ribosomal protein L34 [K02914]
* AES38_09785: 50S ribosomal protein L35 [K02916]
* AES38_00145: 50S ribosomal protein L36 [K02919]
* rpmJ (AES38_12500): 50S ribosomal protein L36 [K02919]

This pathway is Ribosome - Clavibacter capsici.
KEGG pathway ccap03010
Class: Genetic Information Processing > Translation
